AGORA2 Edwardsiella tarda EIB202: genome-scale metabolic model of Edwardsiella tarda EIB202 (version 2.01)
AGORA2 reconstructs the metabolism of human-associated microbes: drafts from KBase/ModelSEED refined with the DEMETER pipeline (Heinken et al. 2023, PMID 36658342).

The model has 3200 reactions, 2879 metabolites and 1200 genes. Metabolites by compartment: cytosol 1875, extracellular space 502, periplasm 502.

Subsystems (reactions, genes):
- Transport, periplasmatic: 1021, 0
- Exchange/demand reaction: 517, 114
- Glycerophospholipid metabolism: 203, 66
- Drug metabolism: 175, 2
- Fatty acid synthesis: 106, 10
- Nucleotide interconversion: 80, 68
- Cell wall biosynthesis: 39, 34
- Xenobiotics metabolism: 39, 32
- Glycolysis/gluconeogenesis: 36, 50
- Vitamin B12 metabolism: 31, 28
- Reactions with no subsystem: 31, 17
- Folate metabolism: 30, 34
- Lipopolysaccharide biosynthesis: 30, 28
- Valine, leucine, and isoleucine metabolism: 29, 30
- Pyruvate metabolism: 29, 54
- Arginine and proline metabolism: 28, 35
- Methionine and cysteine metabolism: 25, 35
- Pentose and glucuronate interconversions: 25, 36
- Glycine, serine, alanine, and threonine metabolism: 25, 38
- Flavonoid, isoflavonoid, and polyphenol metabolism: 25, 24
- Ubiquinone and other terpenoid-quinone biosynthesis: 23, 18
- Pyrimidine synthesis: 23, 20
- Citric acid cycle: 22, 31
- Pentose phosphate pathway: 22, 32
- Fructose and mannose metabolism: 20, 32
- Lysine metabolism: 19, 20
- Aminosugar metabolism: 19, 38
- Starch and sucrose metabolism: 19, 21
- Terpenoid backbone biosynthesis: 19, 18
- Pyrimidine catabolism: 18, 21
- Peptide metabolism: 18, 6
- Biotin metabolism: 17, 10
- Tryptophan metabolism: 17, 25
- Phenylalanine metabolism: 16, 26
- NAD metabolism: 16, 22
- Vitamin B2 metabolism: 15, 20
- Histidine metabolism: 15, 14
- Vitamin B6 metabolism: 14, 17
- Purine catabolism: 14, 24
- Miscellaneous: 14, 23
- CoA synthesis: 13, 11
- Fatty acid oxidation: 13, 14
- Purine synthesis: 13, 14
- Thiamine metabolism: 13, 15
- Alanine and aspartate metabolism: 12, 15
- Propanoate metabolism: 11, 24
- Glutamate metabolism: 11, 18
- Inositol phosphate metabolism: 10, 8
- Glyoxylate and dicarboxylate metabolism: 9, 17
- Sphingolipid metabolism: 9, 7
- N-glycan degradation: 9, 10
- Galactose metabolism: 9, 16
- Tyrosine metabolism: 8, 17
- Beta-alanine metabolism: 8, 13
- Urea cycle: 8, 12
- Sulfur metabolism: 8, 14
- Glutathione metabolism: 8, 18
- Heme synthesis: 8, 10
- Butanoate metabolism: 6, 10
- Aminobenzoate degradation: 5, 10
- Nucleotide sugar metabolism: 5, 12
- Cholesterol metabolism: 5, 7
- O-glycan degradation: 5, 5
- Selenoamino acid metabolism: 5, 8
- Unassigned: 5, 7
- Plant polysaccharide degradation: 4, 3
- Nucleotide salvage pathway: 4, 6
- Phenylpropanoid biosynthesis: 4, 2
- Others: 4, 6
- Squalene and cholesterol synthesis: 4, 6
- Vitamin A metabolism: 4, 7
- Zeatin biosynthesis: 3, 4
- Xylene degradation: 3, 2
- Toluene degradation: 3, 2
- Steroid metabolism: 3, 5
- Ascorbate and aldarate metabolism: 3, 5
- Benzoate degradation: 3, 3
- Bile acid metabolism: 3, 1
- Nicotine degradation: 3, 3
- Tetrahydrobiopterin metabolism: 3, 2
- Geraniol degradation: 3, 9
- Nitrogen metabolism: 3, 3
- Taurine and hypotaurine metabolism: 3, 5
- ROS detoxification: 3, 6
- Atrazine degradation: 2, 2
- Oxidative phosphorylation: 2, 6
- Cyanoamino acid metabolism: 2, 3
- Polyketide sugar unit biosynthesis: 2, 1
- Methane metabolism: 2, 1
- Primary amine metabolism: 2, 2
- tRNA Charging: 2, 3
- Histone phosphorylation: 2, 5
- Limonene and pinene degradation: 2, 3
- Naphthalene degradation: 2, 5
- Isoquinoline alkaloid biosynthesis: 2, 2
- Carbon fixation pathways in prokaryotes: 1, 2
- Ether lipid metabolism: 1, 1
- Stilbene, coumarine and lignin synthesis: 1, 1
- C5-branched dibasic acid metabolism: 1, 2
- Diphthamide synthesis: 1, 1
- Heparan sulfate degradation: 1, 1
- Glycosphingolipid metabolism: 1, 1
- Biosynthesis of siderophore group nonribosomal peptides: 1, 2
- Transport, extracellular: 1, 1
- Oxalate metabolism: 1, 2
- Lipoate metabolism: 1, 2
- Phosphatidylinositol phosphate metabolism: 1, 1
- Carbon fixation in photosynthetic organisms: 1, 1
- CoA catabolism: 1, 1
- Bile acid synthesis: 1, 4